Entner-Doudoroff pathway in Niveispirillum cyanobacteriorum TH16

Genome GCF_002868735.1 (Alphaproteobacteria); 1 of 1 orthologous groups present.

- Eda, 2-keto-3-deoxy-6-phosphogluconate aldolase (COG0800; EC 4.1.2.14): C0V82_RS08155 (WP_102111907.1, 210 aa), C0V82_RS23775 (WP_188595045.1, 210 aa), C0V82_RS23985 (WP_245924295.1, 213 aa)
